A KEGG organism pathway
Organism: Megalopta genalis (Eukaryotes > Animals > Insects > Hymenoptera)
The steps and any description are KEGG's general ones. This genome's genes are matched to them by orthology.

[Genes]
* E(z) (117228010): histone-lysine N-methyltransferase E(z) isoform X1 [K11430; EC 2.1.1.356]
* 117217773: polycomb protein EED-like [K11462]
* Su(z)12 (117222755): polycomb protein suz12-B [K11463]
* Caf1-55 (117220483): probable histone-binding protein Caf1 [K10752]
* Pcl (117218728): metal-response element-binding transcription factor 2 [K11485]
* jing (117229642): flocculation protein FLO11 [K17452]
* Jarid2 (117223641): uncharacterized protein LOC117223641 [K11478]
* calypso (117225252): ubiquitin carboxyl-terminal hydrolase calypso [K08588; EC 3.4.19.12]
* Asx (117220416): polycomb protein Asx isoform X1 [K11471]
* sxc (117221998): UDP-N-acetylglucosamine--peptide N-acetylglucosaminyltransferase 110 kDa subunit isoform X1 [K09667; EC 2.4.1.255]
* 117227383: transcriptional repressor protein YY1-like isoform X1 [K09201]
* 117220633: mucin-17-like isoform X1 [K23219]
* FoxK (117226152): forkhead box protein K1 isoform X1 [K09404]
* Sce (117226356): E3 ubiquitin-protein ligase RING1 isoform X1 [K10695; EC 2.3.2.27]
* 117222308: polycomb group protein Pc-like isoform X1 [K11455]
* 117229273: polyhomeotic-like protein 2 isoform X1 [K11456]
* Scm (117226992): polycomb protein Scm [K11461]
* 117220715: polycomb protein Sfmbt-like isoform X1 [K26269]
* aurB (117229690): aurora kinase B-like [K11479; EC 2.7.11.1]
* eff (117220536): ubiquitin-conjugating enzyme E2-17 kDa-like [K06689; EC 2.3.2.23]
* 117220544: ubiquitin-conjugating enzyme E2-17 kDa [K06689; EC 2.3.2.23]
* Usp16-45 (117226592): ubiquitin carboxyl-terminal hydrolase 16 isoform X1 [K11844; EC 3.4.19.12]
* RYBP (117225778): YY1-associated factor 2 [K11468]
* SkpA (117229450): S-phase kinase-associated protein 1 [K03094]
* Usp7 (117219406): ubiquitin carboxyl-terminal hydrolase 7 [K11838; EC 3.4.19.12]
* l(3)73Ah (117229771): polycomb group RING finger protein 3 [K11488]
* CkIIbeta (117229409): casein kinase II subunit beta [K03115]
* wap (117217417): DDB1- and CUL4-associated factor 7 [K11805]
* 117226028: testis-expressed protein 10 homolog [K14827]
* 117229579: histone acetyltransferase p300 isoform X1 [K04498; EC 2.3.1.48]
* Dp (117220397): transcription factor Dp-1 [K04683]
* Max (117222381): protein max isoform X1 [K04453]
* l(3)mbt (117229927): lethal(3)malignant brain tumor-like protein 3 isoform X1 [K24387]
* wds (117218041): protein will die slowly [K14963]
* HDAC1 (117220042): histone deacetylase HDAC1 [K06067; EC 3.5.1.98]

The pathway described above: Polycomb repressive complex - Megalopta genalis
KEGG pathway mgen03083
Class: Genetic Information Processing > Chromosome
